A KEGG organism pathway
Organism: Aquifex aeolicus (Prokaryotes > Bacteria > Aquificota > Aquifex)
Derived from the reference map by orthology, which does not show that the pathway is active here.

[Reactions]
* Hexadecanoic acid <=> Palmitoyl-CoA. ATP + Hexadecanoic acid + CoA <=> AMP + Palmitoyl-CoA + Diphosphate (R01280, EC 6.2.1.3). Catalysed by long-chain-fatty-acid---CoA ligase: fadD (aq_999).
* Primary alcohol <=> Aldehyde. Primary alcohol + NAD+ <=> Aldehyde + NADH + H+ (R00623, EC 1.1.1.1). Catalysed by alcohol dehydrogenase: adh2 (aq_1240).

The pathway described above: Fatty acid degradation - Aquifex aeolicus
KEGG pathway aae00071
Class: Metabolism > Lipid metabolism

[Modules complete in this genome]
* beta-Oxidation, acyl-CoA synthesis (M00086)
